Biotin metabolism in Haemophilus pittmaniae HK 85
Subsystem of AGORA2 Haemophilus pittmaniae HK 85, a genome-scale metabolic model of Haemophilus pittmaniae HK 85, version 2.01. It holds 3 reactions and 4 genes.
Reactions are grouped by the subsystem they have in other AGORA2 strains.

1. biotin-carboxyl-carrier-protein:carbon-dioxide ligase (ADP-forming)
   Holocarboxylase (biotin covalent bound to Lys residue of apoC) + ATP + Bicarbonate → ADP + Carboxybiotin-carboxyl-carrier protein + H+ + phosphate  (cytoplasm)
   Genes: HMPREF9952_RS03965 and unknown gene and HMPREF9952_RS03970 and unknown gene

2. dethiobiotin synthase, EC 6.3.3.3
   ATP + CO2 + 7,8-Diaminononanoate → ADP + Dethiobiotin + 3 H+ + phosphate  (cytoplasm)
   Genes: HMPREF9952_RS00100
   MetaNetX MNXR1455

3. Biotin synthase, EC 2.8.1.6
   S-Adenosyl-L-methionine + Dethiobiotin + Sulfur → Biotin + 5-Deoxyadenosine + H+ + L-methionine  (cytoplasm)
   Genes: HMPREF9952_RS03380
   MetaNetX MNXR81823